Organism: Micromonospora citrea. Proteins placed by automatic annotation (unreviewed entries).

Member: glutamate--cysteine ligase (EC 6.3.2.2). Genes: egtA (GA0070606_0749, A0A1C6TUU9)
  L-cysteine + L-glutamate + ATP = gamma-L-glutamyl-L-cysteine + ADP + phosphate + H(+) [RHEA:13285]
Member: L-histidine N(alpha)-methyltransferase (EC 2.1.1.44). Genes: egtD (GA0070606_0746, A0A1C6TV16)
  L-histidine + 3 S-adenosyl-L-methionine = hercynine + 3 S-adenosyl-L-homocysteine + 3 H(+) [RHEA:38471]
Member: gamma-glutamyl hercynylcysteine S-oxide synthase (EC 1.14.99.50). Genes: egtB (GA0070606_0748, A0A1C6TUH3)
  gamma-L-glutamyl-L-cysteine + hercynine + O2 = gamma-L-glutamyl-hercynylcysteine S-oxide + H2O [RHEA:42672]
Member: gamma-glutamyl hercynylcysteine S-oxide hydrolase (EC 3.5.1.118). Genes: egtC (GA0070606_0747, A0A1C6TUV0)
  gamma-L-glutamyl-hercynylcysteine S-oxide + H2O = S-(hercyn-2-yl)-L-cysteine S-oxide + L-glutamate [RHEA:42684]

Pathway: ergothioneine biosynthesis (amino-acid biosynthesis) in Micromonospora citrea.
